Pathway: Tyrosine metabolism - Devosia neptuniae
KEGG pathway dnp00350
Organism: Devosia neptuniae (Prokaryotes > Bacteria > Alphaproteobacteria > Devosia)
Derived from the reference map by orthology, which does not show that the pathway is active here.
Class: Metabolism > Amino acid metabolism

[Reactions]
L-Tyrosine <=> 3-(4-Hydroxyphenyl)pyruvate. L-Tyrosine + 2-Oxoglutarate <=> 3-(4-Hydroxyphenyl)pyruvate + L-Glutamate (R00734, EC 2.6.1.1, 2.6.1.9). Catalysed by aspartate aminotransferase: N8A98_15260; aspartate aminotransferase: N8A98_04995; histidinol-phosphate aminotransferase: hisC (N8A98_10865), N8A98_16505.
4-Fumarylacetoacetate => Acetoacetate + Fumarate. Acetoacetate + Fumarate <=> 4-Fumarylacetoacetate + H2O (R01364, EC 3.7.1.2). Catalysed by fumarylacetoacetate (FAA) hydrolase: N8A98_23115.
3-Fumarylpyruvate => Pyruvate + Fumarate. 3-Fumarylpyruvate + H2O <=> Fumarate + Pyruvate (R01085, EC 3.7.1.20). Catalysed by fumarylpyruvate hydrolase: N8A98_10470.
Succinate semialdehyde => Succinate. Succinate semialdehyde + NAD+ + H2O <=> Succinate + NADH + H+ (R00713, EC 1.2.1.16). Catalysed by succinate-semialdehyde dehydrogenase / glutarate-semialdehyde dehydrogenase: N8A98_07250, N8A98_19875.
Succinate semialdehyde => Succinate. Succinate semialdehyde + NADP+ + H2O <=> Succinate + NADPH + H+ (R00714, EC 1.2.1.16, 1.2.1.79). Catalysed by succinate-semialdehyde dehydrogenase / glutarate-semialdehyde dehydrogenase: N8A98_07250, N8A98_19875.
3,4-Dihydroxyphenylethyleneglycol <=> 3,4-Dihydroxymandelaldehyde. 3,4-Dihydroxyphenylethyleneglycol + NAD+ <=> 3,4-Dihydroxymandelaldehyde + NADH + H+ (R04880, EC 1.1.1.1). Catalysed by S-(hydroxymethyl)glutathione dehydrogenase / alcohol dehydrogenase: N8A98_17690.
